A KEGG organism pathway
Organism: Lentisphaerota bacterium zth2 (Prokaryotes > Bacteria > Lentisphaerota > unclassified Lentisphaerota)
The steps and any description are KEGG's general ones. This genome's genes are matched to them by orthology.
Only part of this genome's gene assignments is listed here.

Genes
- gspG (JYG24_07205): general secretion pathway protein G [K02456]
- secA (JYG24_02355): preprotein translocase subunit SecA [K03070; EC 7.4.2.8]
- secE (JYG24_06830): preprotein translocase subunit SecE [K03073]
- secG (JYG24_06390): preprotein translocase subunit SecG [K03075]
- secY (JYG24_10790): preprotein translocase subunit SecY [K03076]
- ffh (JYG24_04820): signal recognition particle subunit SRP54 [K03106; EC 3.6.5.4]
- ftsY (JYG24_09605): fused signal recognition particle receptor [K03110]
- tatC (JYG24_02505): sec-independent protein translocase protein TatC [K03118]
- yajC (JYG24_12140): preprotein translocase subunit YajC [K03210]
- yidC (JYG24_06610): YidC/Oxa1 family membrane protein insertase [K03217]
- tssI (JYG24_13205): type VI secretion system secreted protein VgrG [K11904]
- tssH (JYG24_01365): type VI secretion system protein VasG [K11907]
- secD (JYG24_12145): SecD/SecF fusion protein [K12257]
- JYG24_08325: TolC family protein [K12340]

Name of this pathway: Bacterial secretion system - Lentisphaerota bacterium zth2
KEGG pathway lbv03070
Class: Environmental Information Processing > Membrane transport

Gram-negative bacteria secrete a wide range of proteins whose functions include biogenesis of organelles, such as pilli and flagella, nutrient acquisition, virulence, and efflux of drugs and other toxins. Six distinct secretion systems have been shown to mediate protein export through the inner and outer membranes of Gram-negative bacteria. These pathways are highly conserved throughout the Gram-negative bacterial species. In Gram-positive bacteria, secreted proteins are commonly translocated across the single membrane by the Sec pathway or the two-arginine (Tat) pathway.
